Carbohydrate-active enzymes of one genome, by CAZy family (locus or protein name [GenBank protein]).
Glycoside Hydrolases (GH) in 20 proteins; GlycosylTransferases (GT) in 33 proteins; Carbohydrate Esterases (CE) in 3 proteins; Carbohydrate-Binding Modules (CBM) in 2 proteins

GH3 (1): AWH03_00195 [ALY30496.1]
GH23 (4): AWH03_03895 [ALY31145.1]; AWH03_01280 [ALY30694.1]; AWH03_07615 [ALY31786.1]; AWH03_07295 [ALY31730.1]
GH25 (2): AWH03_07595 [ALY31782.1]; AWH03_13000 [ALY32903.1]
GH26 (1): AWH03_12750 [ALY32856.1]
GH102 (1): AWH03_04725 [ALY31290.1]
GH103 (3): AWH03_14945 [ALY33240.1]; AWH03_05875 [ALY31490.1]; AWH03_04060 [ALY31176.1]
GH108 (2): AWH03_09715 [ALY32155.1]; AWH03_00305 [ALY30517.1]
GH140 (1): AWH03_13255 [ALY32945.1]
GHnc (3): AWH03_14950 [ALY33241.1]; AWH03_15550 [ALY33351.1]; AWH03_08705 [ALY31979.1]
GT2 (7): AWH03_14785 [ALY33215.1]; AWH03_13290 [ALY32951.1]; AWH03_12765 [ALY32859.1]; AWH03_14650 [ALY33189.1]; AWH03_02815 [ALY30968.1]; AWH03_09955 [ALY32193.1]; AWH03_13275 [ALY32948.1]
GT4 (9): AWH03_13330 (fragment) [ALY32959.1]; AWH03_07340 [ALY31739.1]; AWH03_13265 [ALY32946.1]; AWH03_00645 (fragment) [ALY30580.1]; AWH03_13325 [ALY32958.1]; AWH03_01770 [ALY30781.1]; AWH03_13320 [ALY32957.1]; AWH03_09720 [ALY32156.1]; AWH03_13335 (fragment) [ALY32960.1]
GT19 (1): AWH03_08955 [ALY32024.1]
GT25 (2): AWH03_02700 [ALY30948.1]; AWH03_06875 [ALY31654.1]
GT25+GT121 (1): AWH03_01410 [ALY30716.1]
GT26 (1): AWH03_14795 [ALY33217.1]
GT28 (1): AWH03_07670 [ALY31795.1]
GT30 (1): AWH03_14290 [ALY33127.1]
GT32 (1): AWH03_09125 [ALY32058.1]
GT51 (4): AWH03_03660 [ALY31106.1]; AWH03_06095 [ALY32322.1]; AWH03_00010 [ALY30463.1]; AWH03_01565 [ALY30744.1]
GT84+GH189+GH94 (1): AWH03_03690 [ALY31111.1]
GT119 (1): AWH03_07665 [ALY31794.1]
GTnc (2): AWH03_09725 [ALY32157.1]; AWH03_02405 [ALY30893.1]
CE4 (1): AWH03_02595 [ALY30930.1]
CE9 (1): AWH03_11045 [ALY32561.1]
CE11 (1): AWH03_07705 [ALY31802.1]
CBM50 (2): AWH03_02175 [ALY30854.1]; AWH03_00145 [ALY30487.1]

This is Brucella suis 019.